L-cysteine biosynthesis in Acidovorax soli

Class: Amino-acid biosynthesis. Proteins placed by automatic annotation (unreviewed entries).

Sub-pathway: L-cysteine from L-serine
Step 2 of 2: cysteine synthase (EC 2.5.1.47). Genes: SAMN05421875_10681 (A0A1H3YWG9), SAMN05421875_1425 (A0A1H4EVD4), HNP48_003603 (A0A7X0PFA9), HNP48_001912 (A0A7X0U972)
  O-acetyl-L-serine + hydrogen sulfide = L-cysteine + acetate [RHEA:14829]
